Pathway: Pinene, camphor and geraniol degradation - Streptomyces bathyalis
KEGG pathway sbat00907
Organism: Streptomyces bathyalis (Prokaryotes > Bacteria > Actinomycetota > Streptomyces)
Derived from the reference map by orthology, which does not show that the pathway is active here.
Class: Metabolism > Metabolism of terpenoids and polyketides

[Reactions]
* 3-Hydroxy-3-(4-methylpent-3-en-1-yl)glutaryl-CoA => 7-Methyl-3-oxo-6-octenoyl-CoA. 3-Hydroxy-3-(4-methylpent-3-en-1-yl)glutaryl-CoA <=> 7-Methyl-3-oxo-6-octenoyl-CoA + Acetate (R08090, EC 4.1.3.4). Catalysed by hydroxymethylglutaryl-CoA lyase: G4Z16_22490.
* 7-Methyl-3-oxo-6-octenoyl-CoA => 5-Methylhex-4-enoyl-CoA. 7-Methyl-3-oxo-6-octenoyl-CoA + CoA <=> 5-Methylhex-4-enoyl-CoA + Acetyl-CoA (R08091, EC 2.3.1.16). Catalysed by acetyl-CoA acyltransferase: G4Z16_05915, G4Z16_25435.
* (2E)-5-Methylhexa-2,4-dienoyl-CoA => 3-Hydroxy-5-methylhex-4-enoyl-CoA. (2E)-5-Methylhexa-2,4-dienoyl-CoA + H2O <=> 3-Hydroxy-5-methylhex-4-enoyl-CoA (R08093, EC 4.2.1.17). Catalysed by enoyl-CoA hydratase: G4Z16_08700; 3-hydroxyacyl-CoA dehydrogenase / enoyl-CoA hydratase / 3-hydroxybutyryl-CoA epimerase: G4Z16_03660.
* 3-Hydroxy-5-methylhex-4-enoyl-CoA => 5-Methyl-3-oxo-4-hexenoyl-CoA. 3-Hydroxy-5-methylhex-4-enoyl-CoA + NAD+ <=> 5-Methyl-3-oxo-4-hexenoyl-CoA + NADH + H+ (R08094, EC 1.1.1.35). Catalysed by 3-hydroxyacyl-CoA dehydrogenase / enoyl-CoA hydratase / 3-hydroxybutyryl-CoA epimerase: G4Z16_03660.
* 5-Methyl-3-oxo-4-hexenoyl-CoA => 3-Methylcrotonyl-CoA. 5-Methyl-3-oxo-4-hexenoyl-CoA + CoA <=> 3-Methylcrotonyl-CoA + Acetyl-CoA (R08095, EC 2.3.1.16). Catalysed by acetyl-CoA acyltransferase: G4Z16_05915, G4Z16_25435.
* cis-2-Methyl-5-isopropylhexa-2,5-dienoyl-CoA => 3-Hydroxy-2,6-dimethyl-5-methylene-heptanoyl-CoA. cis-2-Methyl-5-isopropylhexa-2,5-dienoyl-CoA + H2O <=> 3-Hydroxy-2,6-dimethyl-5-methylene-heptanoyl-CoA (R06411, EC 4.2.1.17). Catalysed by enoyl-CoA hydratase: G4Z16_08700; 3-hydroxyacyl-CoA dehydrogenase / enoyl-CoA hydratase / 3-hydroxybutyryl-CoA epimerase: G4Z16_03660.
* trans-2-Methyl-5-isopropylhexa-2,5-dienoyl-CoA => 3-Hydroxy-2,6-dimethyl-5-methylene-heptanoyl-CoA. trans-2-Methyl-5-isopropylhexa-2,5-dienoyl-CoA + H2O <=> 3-Hydroxy-2,6-dimethyl-5-methylene-heptanoyl-CoA (R06412, EC 4.2.1.17). Catalysed by enoyl-CoA hydratase: G4Z16_08700; 3-hydroxyacyl-CoA dehydrogenase / enoyl-CoA hydratase / 3-hydroxybutyryl-CoA epimerase: G4Z16_03660.
